Selenocysteinyl-tRNA(Sec) biosynthesis in Suricata suricatta

Class: Aminoacyl-tRNA biosynthesis. Proteins placed by automatic annotation (unreviewed entries).

Sub-pathway: L-seryl-tRNA(Sec) from L-serine and tRNA(Sec)
Step 1 of 1: serine--tRNA ligase (EC 6.1.1.11). Genes: SARS1 (A0A673TPX3)
  tRNA(Ser) + L-serine + ATP = L-seryl-tRNA(Ser) + AMP + diphosphate + H(+) [RHEA:12292]
  tRNA(Sec) + L-serine + ATP = L-seryl-tRNA(Sec) + AMP + diphosphate + H(+) [RHEA:42580]

Sub-pathway: selenocysteinyl-tRNA(Sec) from L-seryl-tRNA(Sec) (archaeal/eukaryal route)
Step 2 of 2: O-phospho-L-seryl-tRNA(Sec):L-selenocysteinyl-tRNA synthase (EC 2.9.1.2). Genes: SEPSECS (A0A673T1Q8)
  O-phospho-L-seryl-tRNA(Sec) + selenophosphate + H2O = L-selenocysteinyl-tRNA(Sec) + 2 phosphate [RHEA:25041]
